Organism: Phascolarctos cinereus. Proteins placed by automatic annotation (unreviewed entries).

Sub-pathway: GDP-L-fucose from GDP-alpha-D-mannose
Step 1 of 2: GDP-mannose 4,6-dehydratase (EC 4.2.1.47). Genes: GMDS (A0A6P5IUF7)
  GDP-alpha-D-mannose = GDP-4-dehydro-alpha-D-rhamnose + H2O [RHEA:23820]
Step 2 of 2: GDP-L-fucose synthase (EC 1.1.1.271). Genes: TSTA3 (A0A6P5KY95)
  GDP-beta-L-fucose + NADP(+) = GDP-4-dehydro-alpha-D-rhamnose + NADPH + H(+) [RHEA:18885]

Pathway: GDP-L-fucose biosynthesis via de novo pathway (nucleotide-sugar biosynthesis) in Phascolarctos cinereus.
